# Fatty acid degradation - Hoeflea alexandrii
KEGG pathway hoax00071
Organism: Hoeflea alexandrii (Prokaryotes > Bacteria > Alphaproteobacteria > Hoeflea)
Genes are placed on KEGG's reference pathway by orthology. The organism may not use every step.
Only part of this genome's gene assignments is listed here.
Class: Metabolism > Lipid metabolism

Reactions:
* 3-Oxohexanoyl-CoA <=> Butanoyl-CoA + Acetyl-CoA. Acetyl-CoA + Butanoyl-CoA <=> CoA + 3-Oxohexanoyl-CoA (R01177, EC 2.3.1.9). Catalysed by acetyl-CoA C-acetyltransferase: ABWH89_04625, ABWH89_18960.
* Acetoacetyl-CoA <=> Acetyl-CoA. 2 Acetyl-CoA <=> CoA + Acetoacetyl-CoA (R00238, EC 2.3.1.9). Catalysed by acetyl-CoA C-acetyltransferase: ABWH89_04625, ABWH89_18960.
* Hexadecanoic acid <=> Palmitoyl-CoA. ATP + Hexadecanoic acid + CoA <=> AMP + Palmitoyl-CoA + Diphosphate (R01280, EC 6.2.1.3). Catalysed by long-chain-fatty-acid---CoA ligase: ABWH89_00530.
* Aldehyde <=> Fatty acid. Aldehyde + NAD+ + H2O <=> Fatty acid + NADH + H+ (R00631, EC 1.2.1.3). Catalysed by aldehyde dehydrogenase (NAD+): ABWH89_02440.

Modules complete in this genome:
* beta-Oxidation, acyl-CoA synthesis (M00086)
